Organism: Staphylococcus shinii. Proteins placed by automatic annotation (unreviewed entries).

Sub-pathway: CO(2) and NH(3) from urea (urease route)
Step 1 of 1: urease (EC 3.5.1.5). Genes: ureA (BU112_03470, A0A418IHL9), ureC (BU112_03460, A0A418IHP9), ureB (BU112_03465, A0A418IHS1)
  urea + 2 H2O + H(+) = hydrogencarbonate + 2 NH4(+) [RHEA:20557]

Pathway: urea degradation (nitrogen metabolism) in Staphylococcus shinii.
